# SLA-3
Organism: Sus scrofa

Receptors in cell-cell communication lists:
1. CD160: listed by ConnectomeDB2025; inferred from the human pair; PMID 12486241, 16809620
2. CD8A: listed by ConnectomeDB2025; inferred from the human pair; PMID 10809759, 21645925, 29741477
3. KIR2DL1: listed by ConnectomeDB2025; inferred from the human pair; PMID 17182537, 8617928, 28514659, 8046332, 10429675, 11009104, 11163076, 11323700, 12794140, 15607823, 28352266, 9378975, 9768753, 7650491, 9464792, 15265913, 19858347, 10190900, 17407096, 23804219, 27455421
4. KLRD1: listed by ConnectomeDB2025; inferred from the human pair; PMID 8046333, 9295021, 9405670
5. LOC100523789: listed by ConnectomeDB2025; inferred from the human pair; PMID 9295021